A KEGG organism pathway
Organism: Photobacterium gaetbulicola (Prokaryotes > Bacteria > other Gammaproteobacteria > Photobacterium)
Derived from the reference map by orthology, which does not show that the pathway is active here.

Reactions:
Succinate + Quinone => Fumarate + Hydroquinone. Quinone + Succinate <=> Hydroquinone + Fumarate (R02164, EC 1.3.5.1). Catalysed by succinate dehydrogenase flavoprotein subunit: H744_2c1255; succinate dehydrogenase iron-sulfur subunit: H744_2c1256; succinate dehydrogenase cytochrome b subunit: H744_2c1253; succinate dehydrogenase membrane anchor subunit: H744_2c1254; succinate dehydrogenase flavoprotein subunit: H744_2c0075; succinate dehydrogenase iron-sulfur subunit: H744_2c0076.

Other genes on the map:
H744_2c1463: putative NADH dehydrogenase [K03885; EC 1.6.5.9]
H744_2c0077: fumarate reductase subunit

This pathway is Oxidative phosphorylation - Photobacterium gaetbulicola.
KEGG pathway pgb00190
Class: Metabolism > Energy metabolism

Modules complete in this genome:
Cytochrome bd ubiquinol oxidase (M00153)
Succinate dehydrogenase, prokaryotes (M00149)
Cytochrome bc1 complex respiratory unit (M00151)
Cytochrome c oxidase, prokaryotes (M00155)
F-type ATPase, prokaryotes and chloroplasts (M00157)
